Organism: Carica papaya
Source: PapayaCyc enzyme list, placed on PMN pathways by enzyme name (computationally predicted pathway/genome database)

Reactions in order:
1. 2 glutathione + hydrogen peroxide => glutathione disulfide + 2 H2O (EC 1.11.1.9)
   enzyme: glutathione peroxidase, encoded by EVM.TU.SUPERCONTIG_837.1, EVM.TU.SUPERCONTIG_50.116, evm.TU.contig_32791, EVM.TU.SUPERCONTIG_71.15, EVM.TU.SUPERCONTIG_74.21, EVM.TU.SUPERCONTIG_74.22, EVM.TU.SUPERCONTIG_148.23
   follows step 3
2. 2 glutathione + a hydroperoxy-fatty-acyl-[lipid] => glutathione disulfide + a hydroxy-fatty-acyl-[lipid] + H2O (EC 1.11.1.12)
   enzyme: glutathione peroxidase, encoded by EVM.TU.SUPERCONTIG_837.1, EVM.TU.SUPERCONTIG_50.116, evm.TU.contig_32791, EVM.TU.SUPERCONTIG_71.15, EVM.TU.SUPERCONTIG_74.21, EVM.TU.SUPERCONTIG_74.22, EVM.TU.SUPERCONTIG_148.23
   follows step 3
3. glutathione disulfide + NADPH + H+ => 2 glutathione + NADP+ (EC 1.8.1.7)
   enzyme: glutathione reductase, encoded by EVM.TU.SUPERCONTIG_52.87, EVM.TU.SUPERCONTIG_59.122, evm.TU.contig_34363, EVM.TU.SUPERCONTIG_16.133
   follows step 1

Genes (11): EVM.TU.SUPERCONTIG_837.1, EVM.TU.SUPERCONTIG_50.116, evm.TU.contig_32791, EVM.TU.SUPERCONTIG_71.15, EVM.TU.SUPERCONTIG_74.21, EVM.TU.SUPERCONTIG_74.22, EVM.TU.SUPERCONTIG_148.23, EVM.TU.SUPERCONTIG_52.87, EVM.TU.SUPERCONTIG_59.122, evm.TU.contig_34363, EVM.TU.SUPERCONTIG_16.133

Pathway name: glutathione-peroxide redox reactions

Identifier: PWY-4081
Pathway class: Reductant Biosynthesis
Evidence in the reference record: computational

Summary (from the reference record of this pathway):
General background: Within their life cycle plants are constantly confronted with the production of reactive oxygen species (ROS) generated in several metabolic processes such as photosynthesis and respiration. Plants have developed a sophisticated defense system including non-enzymatic and highly efficient enzymatic mechanisms to be protected from oxidative damage [PMID 11867229]. Thiols such as the main thiol and reductant in plants glutathione are involved in the detoxification of ROS and related stress factors maintaining the redox balance of the cell (see γ-glutamyl cycle). About the pathway: This pathway shows the reduction of various molecules such as peroxides, or protein-disulfides that are formed from two molecules of glutathione (GSH) and are condensed into the oxidized form of glutathione disulfide (GSSG). The Arabidopsis genome contains a small group of 8 genes encoding for glutathione peroxidases (GLX1-8) which have been shown to be expressed in various cell compartments [PMID 14617062] [PMID 17096689]. Amongst those GLX6 has been demonstrated to catalyze the reduction of hydroperoxides of phospholipids, hence acting as a phospholipid hydroperoxide glutathione peroxidase (PHGPX) (EC 1.11.1.12) in both mitochondria and cytosol [PMID 9511228] [PMID 14617062]. The exact molecular function of most of the remaining glutathione peroxidases remain to be experimentally verified, but it has been suggested that those isoenzymes may function to detoxify hydrogen peroxide using thioredoxin instead of glutathione [PMID 17096689]. The back reaction from GSSG to GSH is catalyzed by glutathione reductase. The gene encoding this enzyme has been identified and characterized in Arabidopsis thaliana. Genomic southern analysis indicates that GR exists as a single copy gene in Arabidopsis thaliana.
